L-proline biosynthesis III

Organism: Zea mays P39
Source: MaizeGDB_E2P2_P39 E2P2 pathway table (computationally predicted pathway/genome database)

Steps:
1. L-glutamate + ATP => γ-L-glutamyl 5-phosphate + ADP (EC 2.7.2.11; GLUTKIN-RXN)
   enzyme: glutamate 5-kinase, encoded by Zm00040ab147770, Zm00040ab196500, Zm00040ab308370, Zm00040ab370060, Zm00040ab391180
2. γ-L-glutamyl 5-phosphate + NADPH + H+ => L-glutamate 5-semialdehyde + phosphate + NADP+ (EC 1.2.1.41; GLUTSEMIALDEHYDROG-RXN)
   enzyme: glutamate-5-semialdehyde dehydrogenase, encoded by Zm00040ab147770, Zm00040ab196500, Zm00040ab308370, Zm00040ab370060, Zm00040ab391180
3. L-ornithine + 2-oxoglutarate => L-glutamate + L-glutamate 5-semialdehyde (EC 2.6.1.13; ORNITHINE-GLU-AMINOTRANSFERASE-RXN)
   enzyme: ornithine aminotransferase, encoded by Zm00040ab053760
4. L-glutamate 5-semialdehyde <=> H+ + H2O + (S)-1-pyrroline-5-carboxylate (SPONTPRO-RXN; spontaneous)
   follows step 2
5. (S)-1-pyrroline-5-carboxylate + NAD(P)H + 2 H+ => L-proline + NAD(P)+ (EC 1.5.1.2; PYRROLINECARBREDUCT-RXN)
   enzyme: pyrroline-5-carboxylate reductase, encoded by Zm00040ab151100

Genes (7): Zm00040ab147770, Zm00040ab196500, Zm00040ab308370, Zm00040ab370060, Zm00040ab391180, Zm00040ab053760, Zm00040ab151100

Identifier: PWY-3341
Pathway class: L-proline Biosynthesis
Evidence in the reference record: experimental
References: PMID 8022935, 1384052, 9576796, 8103048, 15032841, 12602867, 14742440

Summary (from the reference record of this pathway):
In addition to be a major constituent of proteins, proline also acts as an osmotic protectant in bacteria, plants and animals that are under osmotic stress. In Arabidopsis, proline can account for up to 20% of the free amino acid pool after salt stress[PMID 8022935]. There are two alternative routes in proline biosynthesis in higher plants: the ornithine and the glutamate pathways. It is also known that, as in plants, both ornithine and glutamate are precursors of proline biosynthesis in microorganisms and mammals. The plant glutamate pathway differs from that in bacteria and human. In bacteria and human, the conversion of glutamate to glutamate-5-semialdehyde (GSA) is catalyzed by two enzymes via two consecutive reactions, whereas, in higher plants the conversion is catalyzed by a bi-functional enzyme in a single reaction[PMID 1384052]. Many research activities have been devoted to understand the relative contributions of the two alternative pathways to the increased proline accumulations under stress. Measurement of free proline content and gene expression and enzyme activity levels from salt-stress treated plants[PMID 9576796] showed that in young Arabidopsis plants, both the ornithine and the glutamate pathways contribute to the increase of proline level during osmotic stress, whereas, in adult plants, only the glutamate pathway plays an important role in proline accumulation. The decreased ornithine aminotransferase (OAT) and increased pyrroline-5-carboxylate synthetase (P5CS) transcripts level in salt-stressed month bean plants suggested that the glutamate pathway is the major contributor in proline accumulation upon osmotic stress[PMID 8103048]. The same study also found that the glutamate pathway is upregulated under nitrogen limitation, whereas, the ornithine pathway is prominent under high nitrogen input. Studies of transcripts level of P5CS and OAT and their correlations with the free proline content in Medicago, however, suggested that both the ornithine and the glutamate pathways contribute to the osmotic stress-induced proline accumulation[PMID 15032841]. Abscisic acid (ABA) and salt stress stimulate proline biosynthesis in plants[PMID 12602867]. On the other hand, phospholipase D (PLD) was shown a negative regulator of proline biosynthesis in Arabidopsis thaliana[PMID 14742440]. The first reaction catalyzed by P5CS is the rate-limiting step. P5CS is primarily regulated at the transcriptional level[PMID 9351242].
